Disease: CADASIL
Species: Mus musculus
Database: Rat Genome Database disease ontology annotations
Description: A leukodystrophy characterized by recurrent subcortical ischemic stroke and cognitive impairment.
Identifier: DOID:13945
Synonyms: CADASILM; CASIL; cerebral arteriopathy with subcortical infarcts and leukoencephalopathy; cerebral autosomal dominant arteriopathy with subcortical infarcts and leukoencephalopathy; hereditary dementia, multi infarct type; hereditary multi-infarct dementia
Parent terms: is a leukodystrophy; is a cerebral arterial disease; is a vascular dementia
Child terms with annotated genes: autosomal recessive cerebral arteriopathy with subcortical infarcts and leukoencephalopathy 1 (1); autosomal recessive cerebral arteriopathy with subcortical infarcts and leukoencephalopathy 2 (1); autosomal dominant cerebral arteriopathy with subcortical infarcts and leukoencephalopathy 1 (1); autosomal dominant cerebral arteriopathy with subcortical infarcts and leukoencephalopathy 2 (2)
Evidence codes: ISO sequence orthology

Genes annotated directly (2):
- Htra1 (HtrA serine peptidase 1): ISO from CTD
- Notch3 (notch 3): ISO from CTD; ISO from ClinVar PMID:10371548
